Organism: Vibrio inusitatus NBRC 102082. Proteins placed by automatic annotation (unreviewed entries).

Sub-pathway: 2-amino-4-hydroxy-6-hydroxymethyl-7,8-dihydropteridine diphosphate from 7,8-dihydroneopterin triphosphate
Step 3 of 4: dihydroneopterin aldolase (EC 4.1.2.25); 7,8-dihydroneopterin epimerase (EC 5.1.99.8). Genes: VIN01S_13420 (A0A4Y3HU05)
  7,8-dihydroneopterin = 6-hydroxymethyl-7,8-dihydropterin + glycolaldehyde [RHEA:10540]
  7,8-dihydroneopterin = 7,8-dihydromonapterin [RHEA:45328]

Sub-pathway: 7,8-dihydrofolate from 2-amino-4-hydroxy-6-hydroxymethyl-7,8-dihydropteridine diphosphate and 4-aminobenzoate
Step 1 of 2: dihydropteroate synthase (EC 2.5.1.15). Genes: VIN01S_00100 (A0A4Y3HQ39)
  (7,8-dihydropterin-6-yl)methyl diphosphate + 4-aminobenzoate = 7,8-dihydropteroate + diphosphate [RHEA:19949]
Step 2 of 2: tetrahydrofolate synthase (EC 6.3.2.17); dihydrofolate synthase (EC 6.3.2.12). Genes: VIN01S_34340 (A0A4Y3I0X9)
  (6S)-5,6,7,8-tetrahydrofolyl-(gamma-L-Glu)(n) + L-glutamate + ATP = (6S)-5,6,7,8-tetrahydrofolyl-(gamma-L-Glu)(n+1) + ADP + phosphate + H(+) [RHEA:10580]
  7,8-dihydropteroate + L-glutamate + ATP = 7,8-dihydrofolate + ADP + phosphate + H(+) [RHEA:23584]
  (6R)-5,10-methylenetetrahydrofolyl-(gamma-L-Glu)(n) + L-glutamate + ATP = (6R)-5,10-methylenetetrahydrofolyl-(gamma-L-Glu)(n+1) + ADP + phosphate + H(+) [RHEA:51912]
  10-formyltetrahydrofolyl-(gamma-L-Glu)(n) + L-glutamate + ATP = 10-formyltetrahydrofolyl-(gamma-L-Glu)(n+1) + ADP + phosphate + H(+) [RHEA:51904]

Sub-pathway: 5,6,7,8-tetrahydrofolate from 7,8-dihydrofolate
Step 1 of 1: dihydrofolate reductase (EC 1.5.1.3). Genes: VIN01S_12840 (A0A4Y3HUN8)
  (6S)-5,6,7,8-tetrahydrofolate + NADP(+) = 7,8-dihydrofolate + NADPH + H(+) [RHEA:15009]

Not placed at a step:
Other members. Genes: VIN01S_13430 (A0A4Y3HTR3), VIN01S_35260 (A0A4Y3I1K0)

Pathway: tetrahydrofolate biosynthesis (cofactor biosynthesis) in Vibrio inusitatus NBRC 102082.
